Pathway: naproxen pharmacodynamics pathway
Species: Chinchilla lanigera
Database: Rat Genome Database Pathway Ontology annotations
Description: The pathway of naproxen-target interaction and of the biochemical or physiological responses to drug. Naproxen is an inhibitor of cyclooxygenase enzymes used in the treatment of pain and inflammation. Genetic variations can cause differences in the response of the organism to the drug.
Identifier: PW:0001915
Parent terms: is a naproxen drug pathway
Evidence codes: ISO sequence orthology

Genes annotated directly: ISO from SMPDB (20):
Ptgds, LOC102028874, Ptgs1, Ggt1, Ephx2, Lta4h, Alox15b, Alox5, Gpx1, Ptges, Alox15, LOC102026028, Ltc4s, Pla2g4b, Alox12b, Prxl2b, Ptgis, Ptgs2, Cbr1, Tbxas1
